# Biotin metabolism - Kyrpidia tusciae
KEGG pathway bts00780
Organism: Kyrpidia tusciae (Prokaryotes > Bacteria > Bacilli > Kyrpidia)
Derived from the reference map by orthology, which does not show that the pathway is active here.
Class: Metabolism > Metabolism of cofactors and vitamins

Biotin biosynthesis, pimeloyl-ACP/CoA => biotin (module M00123, complete in this genome):
Step 1: Pimeloyl-[acyl-carrier protein] => 8-Amino-7-oxononanoate. Pimeloyl-[acyl-carrier protein] + L-Alanine <=> 8-Amino-7-oxononanoate + Acyl-carrier protein + CO2 (R10124, EC 2.3.1.47). Catalysed by 8-amino-7-oxononanoate synthase: Btus_2597.
Step 2: New starting compound: Pimeloyl-CoA => 8-Amino-7-oxononanoate. Pimeloyl-CoA + L-Alanine <=> 8-Amino-7-oxononanoate + CoA + CO2 (R03210, EC 2.3.1.47). Catalysed by 8-amino-7-oxononanoate synthase: Btus_2597.
Step 3: 8-Amino-7-oxononanoate => 7,8-Diaminononanoate. S-Adenosyl-L-methionine + 8-Amino-7-oxononanoate <=> S-Adenosyl-4-methylthio-2-oxobutanoate + 7,8-Diaminononanoate (R03231, EC 2.6.1.62). Catalysed by adenosylmethionine---8-amino-7-oxononanoate aminotransferase: Btus_2598.
Step 4: 7,8-Diaminononanoate => Dethiobiotin. ATP + 7,8-Diaminononanoate + CO2 <=> ADP + Orthophosphate + Dethiobiotin (R03182, EC 6.3.3.3). Catalysed by dethiobiotin synthetase: Btus_2596.
Step 5: Dethiobiotin => Biotin. Dethiobiotin + Sulfur donor + 2 S-Adenosyl-L-methionine + 2 e- + 2 H+ <=> Biotin + 2 L-Methionine + 2 5'-Deoxyadenosine (R01078, EC 2.8.1.6). Catalysed by biotin synthase: Btus_2595.

Pimeloyl-ACP biosynthesis, BioC-BioH pathway, malonyl-ACP => pimeloyl-ACP (module M00572, partly present):
Step 1: Malonyl-[acyl-carrier protein] => Malonyl-[acp] methyl ester. Reaction R09543. No gene is listed for this step.
Step 2: Malonyl-[acp] methyl ester => 3-Ketoglutaryl-[acp] methyl ester. Malonyl-[acp] methyl ester + Malonyl-[acyl-carrier protein] <=> 3-Ketoglutaryl-[acp] methyl ester + CO2 + Acyl-carrier protein (R10115, EC 2.3.1.179). Catalysed by 3-oxoacyl-[acyl-carrier-protein] synthase II: Btus_1445, Btus_1054.
Step 3: 3-Ketoglutaryl-[acp] methyl ester => 3-Hydroxyglutaryl-[acp] methyl ester. 3-Ketoglutaryl-[acp] methyl ester + NADPH + H+ <=> 3-Hydroxyglutaryl-[acp] methyl ester + NADP+ (R10116, EC 1.1.1.100). Catalysed by 3-oxoacyl-[acyl-carrier protein] reductase: Btus_1974, Btus_1870, Btus_3057, Btus_1586, Btus_1443, Btus_0471, Btus_0756, Btus_1260, Btus_2337.
Step 4: 3-Hydroxyglutaryl-[acp] methyl ester => Enoylglutaryl-[acp] methyl ester. 3-Hydroxyglutaryl-[acp] methyl ester <=> Enoylglutaryl-[acp] methyl ester + H2O (R10117, EC 4.2.1.59). Catalysed by 3-hydroxyacyl-[acyl-carrier-protein] dehydratase: Btus_3207.
Step 5: Enoylglutaryl-[acp] methyl ester => Glutaryl-[acp] methyl ester. Enoylglutaryl-[acp] methyl ester + NADPH + H+ <=> Glutaryl-[acp] methyl ester + NADP+ (R10118, EC 1.3.1.10). Catalysed by enoyl-[acyl-carrier protein] reductase I: Btus_1047.
Step 6: Glutaryl-[acp] methyl ester => 3-Ketopimeloyl-[acp] methyl ester. Glutaryl-[acp] methyl ester + Malonyl-[acyl-carrier protein] <=> 3-Ketopimeloyl-[acp] methyl ester + CO2 + Acyl-carrier protein (R10119, EC 2.3.1.179). Catalysed by 3-oxoacyl-[acyl-carrier-protein] synthase II: Btus_1445, Btus_1054.
Step 7: 3-Ketopimeloyl-[acp] methyl ester => 3-Hydroxypimeloyl-[acp] methyl ester. 3-Ketopimeloyl-[acp] methyl ester + NADPH + H+ <=> 3-Hydroxypimeloyl-[acp] methyl ester + NADP+ (R10120, EC 1.1.1.100). Catalysed by 3-oxoacyl-[acyl-carrier protein] reductase: Btus_1974, Btus_1870, Btus_3057, Btus_1586, Btus_1443, Btus_0471, Btus_0756, Btus_1260, Btus_2337.
Step 8: 3-Hydroxypimeloyl-[acp] methyl ester => Enoylpimeloyl-[acp] methyl ester. 3-Hydroxypimeloyl-[acp] methyl ester <=> Enoylpimeloyl-[acp] methyl ester + H2O (R10121, EC 4.2.1.59). Catalysed by 3-hydroxyacyl-[acyl-carrier-protein] dehydratase: Btus_3207.
Step 9: Enoylpimeloyl-[acp] methyl ester => Pimeloyl-[acyl-carrier protein] methyl ester. Enoylpimeloyl-[acp] methyl ester + NADPH + H+ <=> Pimeloyl-[acyl-carrier protein] methyl ester + NADP+ (R10122, EC 1.3.1.10). Catalysed by enoyl-[acyl-carrier protein] reductase I: Btus_1047.
Step 10: Pimeloyl-[acyl-carrier protein] methyl ester => Pimeloyl-[acyl-carrier protein]. Reaction R09725. No gene is listed for this step.

Further reactions:
8-Amino-7-(carboxyamino)nonanoate => Dethiobiotin. 8-Amino-7-(carboxyamino)nonanoate + ATP <=> Dethiobiotin + ADP + Orthophosphate (R12934, EC 6.3.3.3). Catalysed by dethiobiotin synthetase: Btus_2596.
Biotin => Biotinyl-5'-AMP. ATP + Biotin <=> Diphosphate + Biotinyl-5'-AMP (R01074, EC 6.3.4.15). Catalysed by BirA family transcriptional regulator, biotin operon repressor / biotin---[acetyl-CoA-carboxylase] ligase: Btus_1695.
Biotinyl-5'-AMP => Holo-[carboxylase]. Biotinyl-5'-AMP + Apo-[carboxylase] <=> AMP + Holo-[carboxylase] (R05145, EC 6.3.4.15). Catalysed by BirA family transcriptional regulator, biotin operon repressor / biotin---[acetyl-CoA-carboxylase] ligase: Btus_1695.

Modules complete in this genome:
Biotin biosynthesis, pimeloyl-ACP/CoA => biotin (M00123)
